Glycine biosynthesis in Rhizobium gallicum bv. gallicum R602sp

Class: Amino-acid biosynthesis. Proteins placed by automatic annotation (unreviewed entries).

Sub-pathway: glycine from L-serine
Step 1 of 1: glycine hydroxymethyltransferase (EC 2.1.2.1). Genes: glyA (RGR602_CH01396, A0A0B4X2L7)
  (6R)-5,10-methylene-5,6,7,8-tetrahydrofolate + glycine + H2O = (6S)-5,6,7,8-tetrahydrofolate + L-serine [RHEA:15481]
